A KEGG organism pathway
Organism: Camelus bactrianus (Bactrian camel) (Eukaryotes > Animals > Mammals > Artiodactyla)
The steps and any description are KEGG's general ones. This genome's genes are matched to them by orthology.

## Genes
- NGFR (105064378): tumor necrosis factor receptor superfamily member 16 [K02583]
- CD46 (105075450): membrane cofactor protein [K04007]
- 105078621: membrane cofactor protein-like [K04007]
- 105078622: membrane cofactor protein-like [K04007]
- CHRNA1 (105073451): nicotinic acetylcholine receptor alpha-1 [K04803]
- NCAM2 (105072981): neural cell adhesion molecule 2 [K06491]
- NCAM1 (105081087): neural cell adhesion molecule 1 [K06491]
- SLAMF1 (105069526): signaling lymphocytic activation molecule [K06536]
- CD209 (105078283): CD209 antigen-like protein E [K06563]
- NECTIN4 (105069538): poliovirus receptor-related 4 [K06593]
- ASGR1 (105077477): asialoglycoprotein receptor 1 [K10063]
- NPC1 (105071379): Niemann-Pick C1 protein [K12385]
- FCGR2B (105068021): low affinity immunoglobulin gamma Fc region receptor II-b isoform X1 [K12560]

The pathway described above: Virion - Ebolavirus, Lyssavirus and Morbillivirus - Camelus bactrianus (Bactrian camel)
KEGG pathway cbai03265
Class: Genetic Information Processing > Information processing in viruses
